MapMan bin: Protein homeostasis > proteolysis > metallopeptidase activities > FtsH endopeptidase activities > FtsH mitochondrial protease complexes > m-AAA protease heterodimers > component prohibitin
Species: Glycine max
Database: MapMan bin assignment (MapMan store resource 533)
Identifier: 19.4.5.8.1.2.2
Parent bin: Protein homeostasis > proteolysis > metallopeptidase activities > FtsH endopeptidase activities > FtsH mitochondrial protease complexes > m-AAA protease heterodimers

Genes assigned to this bin (3):
- LOC100777248 (prohibitin-3, mitochondrial)
- LOC100779966 (prohibitin-3, mitochondrial)
- LOC100791896 (prohibitin-3, mitochondrial)
